One subsystem of EMBL GEMs Afifella marina DSM 2698, a genome-scale metabolic model of Afifella marina DSM 2698: 53 reactions and 75 genes.
The model file names no subsystems; reactions are grouped by the subsystem or pathway that their identifiers have in BiGG, VMH, KEGG or MetaCyc, so a group may be only a fragment of its pathway.

reaction | equation | compartment | EC | gene rule | PMID
5 Methylthio D ribose transport inout via proton symport | 5-Methylthio-D-ribose [extracellular space] + H+ [extracellular space] <=> 5-Methylthio-D-ribose [cytosol] + H+ [cytosol] | several | - | - | -
L-arabinose transport via ABC system | ATP [cytosol] + H2O [cytosol] + L-Arabinose [extracellular space] => ADP [cytosol] + L-Arabinose [cytosol] + H+ [cytosol] + Phosphate [cytosol] | several | 3.6.3.17 | WP_092811960.1 | -
Cadminum transport out via antiport | Cadmium [cytosol] + H+ [extracellular space] + Potassium [extracellular space] => H+ [cytosol] + Potassium [cytosol] + Cadmium [extracellular space] | several | - | WP_092812188.1 | -
Choline transport via ABC system | ATP [cytosol] + H2O [cytosol] + Choline [extracellular space] => ADP [cytosol] + Choline [cytosol] + H+ [cytosol] + Phosphate [cytosol] | several | - | WP_092809048.1 and WP_092809049.1 and WP_092809050.1 and WP_092810011.1 | -
Choline sulfate transport in via ABC system | ATP [cytosol] + H2O [cytosol] + Choline sulfate [extracellular space] => ADP [cytosol] + H+ [cytosol] + Phosphate [cytosol] + Choline sulfate [cytosol] | several | - | - | -
Citrate transport in via Ni complex | Citrate [extracellular space] + H+ [extracellular space] + Nickel [extracellular space] => Citrate [cytosol] + H+ [cytosol] + Nickel [cytosol] | several | - | - | -
Citrate transport in via Ca complex | Calcium [extracellular space] + Citrate [extracellular space] + H+ [extracellular space] => Calcium [cytosol] + Citrate [cytosol] + H+ [cytosol] | several | - | WP_092810563.1 | -
Chromate transport out via proton antiport | H+ [extracellular space] + Chromate [cytosol] => H+ [cytosol] + Chromate [extracellular space] | several | - | WP_092815238.1 | -
Copper export via ATPase | ATP [cytosol] + Cu2+ [cytosol] + H2O [cytosol] => ADP [cytosol] + H+ [cytosol] + Phosphate [cytosol] + Cu2+ [extracellular space] | several | 3.6.3.4 | WP_092814070.1 | -
Diacetyl transport out via proton antiport | H+ [extracellular space] + Diacetyl [cytosol] => H+ [cytosol] + Diacetyl [extracellular space] | several | - | - | -
D-alanine transport via proton symport | D-Alanine [extracellular space] + H+ [extracellular space] <=> D-Alanine [cytosol] + H+ [cytosol] | several | - | WP_092809994.1 | -
Dodecanoate transport via proton symport | Dodecanoate (n-C12:0) [periplasm] + H+ [periplasm] => Dodecanoate (n-C12:0) [cytosol] + H+ [cytosol] | several | - | WP_092811191.1 | -
Dextrin transport in via proton symport | H+ [extracellular space] + Dextrin [extracellular space] => H+ [cytosol] + Dextrin [cytosol] | several | - | - | -
Iron (II) transport via ABC system | ATP [cytosol] + H2O [cytosol] + Fe2+ [extracellular space] => ADP [cytosol] + Fe2+ [cytosol] + H+ [cytosol] + Phosphate [cytosol] | several | - | WP_092808976.1 or WP_092810595.1 or (WP_092808975.1 and WP_092808976.1) or (WP_092815263.1 and WP_092815937.1) | -
Iron (III) transport via ABC system | ATP [cytosol] + H2O [cytosol] + Fe3+ [extracellular space] => ADP [cytosol] + Fe3+ [cytosol] + H+ [cytosol] + Phosphate [cytosol] | several | 3.6.3.30 | WP_092815263.1 and WP_092815937.1 | -
Ferric iron uptake, plasma membrane | Fe3+ [extracellular space] => Fe3+ [cytosol] | several | - | WP_092810658.1 and WP_092816458.1 and WP_092816460.1 | -
D-fructose transport via PEP:Pyr PTS | Phosphoenolpyruvate [cytosol] + D-Fructose [extracellular space] => D-Fructose 1-phosphate [cytosol] + Pyruvate [cytosol] | several | - | WP_092812938.1 or (WP_092814099.1 and WP_092814105.1) or (WP_092810419.1 and WP_092811791.1 and WP_092812938.1) | -
D-galacturonate transport via proton symport, reversible | D-Galacturonate [extracellular space] + H+ [extracellular space] <=> D-Galacturonate [cytosol] + H+ [cytosol] | several | - | WP_092809785.1 | -
D-glucose transport via ABC system | ATP [cytosol] + H2O [cytosol] + D-Glucose [extracellular space] => ADP [cytosol] + D-Glucose [cytosol] + H+ [cytosol] + Phosphate [cytosol] | several | 3.6.3.17 | WP_092810514.1 and WP_092811956.1 and WP_092811958.1 | -
D-glucuronate transport via proton symport, reversible | D-Glucuronate [extracellular space] + H+ [extracellular space] <=> D-Glucuronate [cytosol] + H+ [cytosol] | several | - | WP_092809785.1 | -
L-glutamate transport via ABC system | ATP [cytosol] + H2O [cytosol] + L-Glutamate [extracellular space] => ADP [cytosol] + L-Glutamate [cytosol] + H+ [cytosol] + Phosphate [cytosol] | several | 3.6.3.21 | WP_092811714.1 and WP_092811716.1 | -
Glycine transport via ABC system | ATP [cytosol] + H2O [cytosol] + Glycine [periplasm] => ADP [cytosol] + Glycine [cytosol] + H+ [cytosol] + Phosphate [cytosol] | several | - | WP_092816043.1 and WP_092816044.1 and WP_092816046.1 and WP_092816167.1 | -
Glycine betaine transport via ABC system | ATP [cytosol] + H2O [cytosol] + Glycine betaine [extracellular space] => ADP [cytosol] + Glycine betaine [cytosol] + H+ [cytosol] + Phosphate [cytosol] | several | - | WP_092809048.1 and WP_092809049.1 and WP_092809050.1 and WP_092810011.1 | -
Glycine betaine transport via proton symport, reversible | Glycine betaine [extracellular space] + H+ [extracellular space] <=> Glycine betaine [cytosol] + H+ [cytosol] | several | - | WP_092816611.1 | -
Hexadecanoate transport via proton symport | H+ [periplasm] + Hexadecanoate (n-C16:0) [periplasm] => H+ [cytosol] + Hexadecanoate (n-C16:0) [cytosol] | several | - | WP_092816547.1 | -
Indoleacetaldehyde transport  extracellular | Indole 3 acetaldehyde [cytosol] <=> Indole 3 acetaldehyde [extracellular space] | several | - | - | -
Potassium ABC transporter | ATP [cytosol] + H2O [cytosol] + Potassium [extracellular space] => ADP [cytosol] + H+ [cytosol] + Potassium [cytosol] + Phosphate [cytosol] | several | 3.6.3.12 | WP_092816193.1 and WP_092816195.1 and WP_092816198.1 | -
L lysine transport out via proton antiport reversible | L-Lysine [cytosol] + H+ [extracellular space] => H+ [cytosol] + L-Lysine [extracellular space] | several | - | WP_092812899.1 | -
D malate transport in via proton symport | H+ [extracellular space] + D-Malate [extracellular space] => H+ [cytosol] + D-Malate [cytosol] | several | - | - | -
Maltose transport via ABC system | ATP [cytosol] + H2O [cytosol] + Maltose [extracellular space] => ADP [cytosol] + H+ [cytosol] + Maltose [cytosol] + Phosphate [cytosol] | several | 3.6.3.19 | WP_092810514.1 and WP_092811956.1 and WP_092811958.1 | -
MALTHPabc | ATP [cytosol] + H2O [cytosol] + Maltoheptaose [extracellular space] => ADP [cytosol] + H+ [cytosol] + Maltoheptaose [cytosol] + Phosphate [cytosol] | several | - | WP_092810514.1 and WP_092811956.1 and WP_092811958.1 | -
L-methionine transport via ABC system | ATP [cytosol] + H2O [cytosol] + L-Methionine [extracellular space] => ADP [cytosol] + H+ [cytosol] + L-Methionine [cytosol] + Phosphate [cytosol] | several | - | WP_092815597.1 and WP_092815600.1 and WP_092815922.1 | -
Magnesium transport in/out via permease (no H+) | Magnesium [extracellular space] => Magnesium [cytosol] | several | - | WP_092812316.1 | -
Manganese transport in via proton symport | H+ [extracellular space] + Mn2+ [extracellular space] => H+ [cytosol] + Mn2+ [cytosol] | several | - | WP_092812196.1 | -
Molybdate transport via ABC system | ATP [cytosol] + H2O [cytosol] + Molybdate [extracellular space] => ADP [cytosol] + H+ [cytosol] + Molybdate [cytosol] + Phosphate [cytosol] | several | 3.6.3.29 | (WP_092808935.1 and WP_092810551.1 and WP_092810553.1 and WP_092814312.1) or (WP_092808935.1 and WP_092810553.1 and WP_092814312.1 and WP_092814318.1) | -
Ammonia ireversible transport (periplasm) | H+ [periplasm] + Ammonium [periplasm] => H+ [cytosol] + Ammonium [cytosol] | several | - | WP_092812017.1 | -
O-antigen unit (O5) translocase | H+ [periplasm] + Undecaprenyl diphosphate galactose-rhamnose-mannose-abequose-acetyl [cytosol] => H+ [cytosol] + Undecaprenyl diphosphate galactose-rhamnose-mannose-abequose-acetyl [periplasm] | several | - | - | -
O-antigen unit (O5) translocase | Undecaprenyl diphosphate galactose-rhamnose-mannose-abequose-acetyl [periplasm] => Undecaprenyl diphosphate galactose-rhamnose-mannose-abequose-acetyl [extracellular space] | several | - | - | -
Phosphate transport via ABC system | ATP [cytosol] + H2O [cytosol] + Phosphate [extracellular space] => ADP [cytosol] + H+ [cytosol] + 2 Phosphate [cytosol] | several | 3.6.3.27 | WP_092808951.1 | -
L-proline transport via ABC system | ATP [cytosol] + H2O [cytosol] + L-Proline [extracellular space] => ADP [cytosol] + H+ [cytosol] + Phosphate [cytosol] + L-Proline [cytosol] | several | - | WP_092811741.1 and WP_092811743.1 and WP_092812107.1 | -
Putrescine transport via ABC system | ATP [cytosol] + H2O [cytosol] + Putrescine [extracellular space] => ADP [cytosol] + H+ [cytosol] + Phosphate [cytosol] + Putrescine [cytosol] | several | 3.6.3.31 | (WP_092809027.1 and WP_092809028.1 and WP_092809029.1 and WP_092809030.1) or (WP_092816003.1 and WP_092816004.1 and WP_092816006.1 and WP_092816008.1) | -
D-ribose transport via ABC system | ATP [cytosol] + H2O [cytosol] + D-Ribose [extracellular space] => ADP [cytosol] + H+ [cytosol] + Phosphate [cytosol] + D-Ribose [cytosol] | several | 3.6.3.17 | (WP_092810514.1 and WP_092811956.1 and WP_092811958.1) or (WP_092810797.1 and WP_092810799.1 and WP_092816641.1) | -
Sulfate transport in via proton symport | H+ [extracellular space] + Sulfate [extracellular space] => H+ [cytosol] + Sulfate [cytosol] | several | - | WP_092810946.1 | -
Spermidine transport via ABC system | ATP [cytosol] + H2O [cytosol] + Spermidine [extracellular space] => ADP [cytosol] + H+ [cytosol] + Phosphate [cytosol] + Spermidine [cytosol] | several | 3.6.3.31 | WP_092816003.1 and WP_092816004.1 and WP_092816006.1 and WP_092816008.1 | -
Sulfur diffusion | Sulfur [extracellular space] <=> Sulfur [cytosol] | several | - | none (spontaneous) | -
Sulfate transport via ABC system | ATP [cytosol] + H2O [cytosol] + Sulfate [extracellular space] => ADP [cytosol] + H+ [cytosol] + Phosphate [cytosol] + Sulfate [cytosol] | several | 3.6.3.25 | (WP_092808935.1 and WP_092810551.1 and WP_092810553.1 and WP_092814312.1) or (WP_092808935.1 and WP_092810553.1 and WP_092814312.1 and WP_092814318.1) | -
Tartrate/succinate antiporter | Succinate [cytosol] + L-tartrate [extracellular space] <=> L-tartrate [cytosol] + Succinate [extracellular space] | several | - | - | -
Thiamine transport via ABC system | ATP [cytosol] + H2O [cytosol] + Thiamin [extracellular space] => ADP [cytosol] + H+ [cytosol] + Phosphate [cytosol] + Thiamin [cytosol] | several | - | WP_092813906.1 and WP_092813909.1 and WP_092813911.1 | -
Trehalose  transport via ABC system | ATP [cytosol] + H2O [cytosol] + Trehalose [extracellular space] => ADP [cytosol] + H+ [cytosol] + Phosphate [cytosol] + Trehalose [cytosol] | several | - | WP_092810514.1 and WP_092811956.1 and WP_092811958.1 | -
Thiosulfate transport via ABC system | ATP [cytosol] + H2O [cytosol] + Thiosulfate [extracellular space] => ADP [cytosol] + H+ [cytosol] + Phosphate [cytosol] + Thiosulfate [cytosol] | several | 3.6.3.25 | (WP_092808935.1 and WP_092810551.1 and WP_092810553.1 and WP_092814312.1) or (WP_092808935.1 and WP_092810553.1 and WP_092814312.1 and WP_092814318.1) | -
Tetradecanoate transport via proton symport | H+ [periplasm] + Tetradecanoate (n-C14:0) [periplasm] => H+ [cytosol] + Tetradecanoate (n-C14:0) [cytosol] | several | - | WP_092811191.1 | -
D-xylose transport via ABC system | ATP [cytosol] + H2O [cytosol] + D-Xylose [extracellular space] => ADP [cytosol] + H+ [cytosol] + Phosphate [cytosol] + D-Xylose [cytosol] | several | - | (WP_092810514.1 and WP_092811956.1 and WP_092811958.1) or (WP_092809299.1 and WP_092809300.1 and WP_092809301.1 and WP_092813986.1 and WP_092813989.1) | -
Zinc transport out via antiport | Zinc [cytosol] + H+ [extracellular space] + Potassium [extracellular space] => H+ [cytosol] + Potassium [cytosol] + Zinc [extracellular space] | several | - | WP_092812188.1 | -

Genes: WP_092811960.1, WP_092812188.1, WP_092809048.1, WP_092809049.1, WP_092809050.1, WP_092810011.1, WP_092810563.1, WP_092815238.1, WP_092814070.1, WP_092809994.1, WP_092811191.1, WP_092808976.1, WP_092810595.1, WP_092808975.1, WP_092815263.1, WP_092815937.1, WP_092810658.1, WP_092816458.1, WP_092816460.1, WP_092812938.1, WP_092814099.1, WP_092814105.1, WP_092810419.1, WP_092811791.1, WP_092809785.1, WP_092810514.1, WP_092811956.1, WP_092811958.1, WP_092811714.1, WP_092811716.1, WP_092816043.1, WP_092816044.1, WP_092816046.1, WP_092816167.1, WP_092816611.1, WP_092816547.1, WP_092816193.1, WP_092816195.1, WP_092816198.1, WP_092812899.1, WP_092815597.1, WP_092815600.1, WP_092815922.1, WP_092812316.1, WP_092812196.1, WP_092808935.1, WP_092810551.1, WP_092810553.1, WP_092814312.1, WP_092814318.1, WP_092812017.1, WP_092808951.1, WP_092811741.1, WP_092811743.1, WP_092812107.1, WP_092809027.1, WP_092809028.1, WP_092809029.1, WP_092809030.1, WP_092816003.1, WP_092816004.1, WP_092816006.1, WP_092816008.1, WP_092810797.1, WP_092810799.1, WP_092816641.1, WP_092810946.1, WP_092813906.1, WP_092813909.1, WP_092813911.1, WP_092809299.1, WP_092809300.1, WP_092809301.1, WP_092813986.1, WP_092813989.1

Subsystem: Transport